A KEGG organism pathway
Organism: Nguyenibacter sp. L1 (Prokaryotes > Bacteria > Alphaproteobacteria > Nguyenibacter)
Derived from the reference map by orthology, which does not show that the pathway is active here.

Interactions and regulation (reference wiring, genes placed by orthology):
bla inhibits beta-Lactam antibiotics.
beta-Lactam antibiotics inhibits QN315_10365 [mrcA], mrdA, QN315_17565 [ftsI] and the complex of QN315_10775 [acrB] + QN315_10780 [acrA] + QN315_02670 [tolC] group (QN315_02670 [tolC], QN315_07625 [tolC], QN315_13055 [tolC], QN315_07590 [oprM], QN315_10770 [oprM]).

Genes:
bla (QN315_07950): class A beta-lactamase [K17836; EC 3.5.2.6]
bla (QN315_08105): class A beta-lactamase [K17836; EC 3.5.2.6]
QN315_10780: efflux RND transporter periplasmic adaptor subunit [K03585]
QN315_10775: efflux RND transporter permease subunit [K18138]
QN315_07590: efflux transporter outer membrane subunit [K18139]
QN315_10770: efflux transporter outer membrane subunit [K18139]
QN315_02670: TolC family outer membrane protein [K12340]
QN315_07625: TolC family outer membrane protein [K12340]
QN315_13055: TolC family outer membrane protein [K12340]
QN315_10365: PBP1A family penicillin-binding protein [K05366; EC 2.4.99.28, 3.4.16.4]
mrdA (QN315_02740): penicillin-binding protein 2 [K05515; EC 3.4.16.4]
QN315_17565: penicillin-binding protein 2 [K03587; EC 3.4.16.4]

This pathway is beta-Lactam resistance - Nguyenibacter sp. L1.
KEGG pathway ngu01501
Class: Human Diseases > Drug resistance: antimicrobial

The beta-lactam antibiotics are the most widely used group of antibiotics, which exert their effect by interfering with the structural crosslinking of peptidoglycans in bacterial cell walls. Over the past decades, a rapid increase in the number of beta-lactam-resistant clinical isolates is observed. Bacterial resistance to beta-lactam antibiotics can be achieved by any of the following strategies: producing inactivating enzymes called beta-lactamases, altering the beta-lactam targets of penicillin-binding proteins (PBPs), reducing transport of beta-lactams into the periplasmic space via changes in porins, and using the mechanisms for exclusion of beta-lactams by way of efflux pumps. Resistance may result from intrinsic properties of organisms, through gene mutations, and through plasmid- and transposon-specified genes.
